KBase model GCF_000196895.1: Amino sugar and nucleotide sugar metabolism
Organism: Halalkalicoccus jeotgali B3
8 reactions and 10 genes.
The model file names no subsystems; reactions are grouped by the subsystem or pathway that their identifiers have in BiGG, VMH, KEGG or MetaCyc, so a group may be only a fragment of its pathway.

1. Acetyl-CoA:D-glucosamine-1-phosphate N-acetyltransferase, EC 2.3.1.157
   Acetyl-CoA + D-Glucosamine1-phosphate -> CoA + H+ + N-Acetyl-D-glucosamine1-phosphate  (cytosol)
   Genes: glmU

2. UTP:N-acetyl-alpha-D-glucosamine-1-phosphate uridylyltransferase, EC 2.7.7.23
   UTP + N-Acetyl-D-glucosamine1-phosphate <-> PPi + UDP-N-acetylglucosamine  (cytosol)
   Genes: glmU

3. UDP-N-acetyl-D-glucosamine 2-epimerase, EC 3.2.1.183, 5.1.3.14
   H2O + UDP-N-acetylglucosamine -> UDP + N-Acetyl-D-mannosamine  (cytosol)
   Genes: wecB

4. UDP-N-acetyl-D-glucosamine 4-epimerase, EC 5.1.3.2, 5.1.3.7
   UDP-N-acetylglucosamine <-> UDP-N-acetyl-D-galactosamine  (cytosol)
   Genes: HACJB3_RS02800 and HACJB3_RS02345 and HACJB3_RS03275 and HACJB3_RS02985 and azf and HACJB3_RS02485

5. UDP-N-acetyl-D-glucosamine 2-epimerase, EC 5.1.3.14
   UDP-N-acetylglucosamine <-> UDP-N-acetyl-D-mannosamine  (cytosol)
   Genes: wecB

6. Phosphoenolpyruvate:UDP-N-acetyl-D-glucosamine 1-carboxyvinyl-transferase, EC 2.5.1.7
   UDP-N-acetylglucosamine + Phosphoenolpyruvate -> Phosphate + UDP-N-acetylglucosamine enolpyruvate  (cytosol)

7. UDP-N-acetylmuramate:NADP+ oxidoreductase, EC 1.1.1.158, 1.3.1.98
   NADPH + H+ + UDP-N-acetylglucosamine enolpyruvate -> NADP + UDP-MurNAc  (cytosol)

8. D-Glucosamine 1-phosphate 1,6-phosphomutase, EC 5.4.2.10
   D-Glucosamine1-phosphate <-> D-Glucosamine phosphate  (cytosol)
   Genes: HACJB3_RS10705 and glmM and glmM